# Methane metabolism - Natrinema zhouii
KEGG pathway nay00680
Organism: Natrinema zhouii (Prokaryotes > Archaea > Methanobacteriota > Natrinema)
Genes are placed on KEGG's reference pathway by orthology. The organism may not use every step.
Class: Metabolism > Energy metabolism

Methane is metabolized principally by methanotrophs and methanogens in the global carbon cycle. Methanotrophs consume methane as the only source of carbon, while methanogens produce methane as a metabolic byproduct. Methylotrophs, which are microorganisms that can obtain energy for growth by oxidizing one-carbon compounds, such as methanol and methane, are situated between methanotrophs and methanogens. Methanogens can obtain energy for growth by converting a limited number of substrates to methane under anaerobic conditions. Three types of methanogenic pathways are known: CO2 to methane, methanol to methane, and acetate to methane. Methanogens use 2-mercaptoethanesulfonate (CoM; coenzyme M) as the terminal methyl carrier in methanogenesis and have four enzymes for CoM biosynthesis. Coenzyme B-Coenzyme M heterodisulfide reductase (Hdr), requiring for the final reaction steps of methanogenic pathway, is divided into two types: cytoplasmic HdrABC in most methanogens and membrane-bound HdrED in Methanosarcina species. In methanotrophs and methyltrophs methane is oxidized to form formaldehyde, which is at the diverging point for further oxidation to CO2 for energy source and assimilation for biosynthesis. There are three pathways that convert formaldehyde to C2 or C3 compounds: serine pathway, ribulose monophosphate pathway, and xylulose monophosphate pathway. The first two pathways are found in prokaryotes and the third is found in yeast. As a special case of methylotrophs, various amines can be used as carbon sources in trimethylamine metabolism.

## F420 biosynthesis, archaea (module M00378, complete in this genome)
1) 5-Amino-6-(1-D-ribitylamino)uracil => 5-Amino-5-(4-hydroxybenzyl)-6-(D-ribitylimino)-5,6-dihydrouracil. 5-Amino-6-(1-D-ribitylamino)uracil + L-Tyrosine + S-Adenosyl-L-methionine <=> 5-Amino-5-(4-hydroxybenzyl)-6-(D-ribitylimino)-5,6-dihydrouracil + Iminoglycine + L-Methionine + 5'-Deoxyadenosine (R12161, EC 2.5.1.147). Catalysed by 5-amino-6-(D-ribitylamino)uracil---L-tyrosine 4-hydroxyphenyl transferase: cofH (HYG81_17945).
2) 5-Amino-5-(4-hydroxybenzyl)-6-(D-ribitylimino)-5,6-dihydrouracil => 7,8-Didemethyl-8-hydroxy-5-deazariboflavin. 5-Amino-5-(4-hydroxybenzyl)-6-(D-ribitylimino)-5,6-dihydrouracil + S-Adenosyl-L-methionine <=> 7,8-Didemethyl-8-hydroxy-5-deazariboflavin + Ammonia + L-Methionine + 5'-Deoxyadenosine (R12162, EC 4.3.1.32). Catalysed by 7,8-didemethyl-8-hydroxy-5-deazariboflavin synthase: cofG (HYG81_17930).
3) New starting compound: (2S)-2-Phospholactate => (2S)-Lactyl-2-diphospho-5'-guanosine. (2S)-2-Phospholactate + GTP <=> (2S)-Lactyl-2-diphospho-5'-guanosine + Diphosphate (R09397, EC 2.7.7.68). Catalysed by 2-phospho-L-lactate/phosphoenolpyruvate guanylyltransferase: cofC (HYG81_17925).
4) (2S)-Lactyl-2-diphospho-5'-guanosine + 7,8-Didemethyl-8-hydroxy-5-deazariboflavin => Coenzyme F420-0. 7,8-Didemethyl-8-hydroxy-5-deazariboflavin + (2S)-Lactyl-2-diphospho-5'-guanosine <=> Coenzyme F420-0 + GMP (R09398, EC 2.7.8.28). Catalysed by LPPG:FO 2-phospho-L-lactate transferase: cofD (HYG81_00920).
5) Coenzyme F420-0 => Coenzyme F420-1. Coenzyme F420-0 + GTP + L-Glutamate <=> Coenzyme F420-1 + GDP + Orthophosphate (R09399, EC 6.3.2.31). Catalysed by coenzyme F420-0:L-glutamate ligase / coenzyme F420-1:gamma-L-glutamate ligase: HYG81_09340.
6) Coenzyme F420-1 => Coenzyme F420. Coenzyme F420-1 + GTP + L-Glutamate <=> Coenzyme F420 + GDP + Orthophosphate (R09400, EC 6.3.2.34). Catalysed by coenzyme F420-0:L-glutamate ligase / coenzyme F420-1:gamma-L-glutamate ligase: HYG81_09340.

## Formaldehyde assimilation, serine pathway (module M00346, partly present)
1) Glycine => L-Serine. 5,10-Methylenetetrahydrofolate + Glycine + H2O <=> Tetrahydrofolate + L-Serine (R00945, EC 2.1.2.1). Catalysed by glycine hydroxymethyltransferase: HYG81_10470, HYG81_14300.
2) L-Serine => Hydroxypyruvate. L-Serine + Glyoxylate <=> Hydroxypyruvate + Glycine (R00588, EC 2.6.1.45). Catalysed by alanine-glyoxylate transaminase / serine-glyoxylate transaminase / serine-pyruvate transaminase: HYG81_00135.
3) Hydroxypyruvate => D-Glycerate. Reaction R01388. No gene is listed for this step.
4) D-Glycerate => 2-Phospho-D-glycerate. D-Glycerate + ATP <=> 2-Phospho-D-glycerate + ADP (R08572, EC 2.7.1.165). Catalysed by glycerate 2-kinase: HYG81_12920.
5) 2-Phospho-D-glycerate <=> Phosphoenolpyruvate. 2-Phospho-D-glycerate <=> Phosphoenolpyruvate + H2O (R00658, EC 4.2.1.11). Catalysed by enolase 1/2/3: eno (HYG81_01045).
6) Phosphoenolpyruvate => Oxaloacetate. Orthophosphate + Oxaloacetate <=> H2O + Phosphoenolpyruvate + CO2 (R00345, EC 4.1.1.31). Catalysed by phosphoenolpyruvate carboxylase: ppc (HYG81_02040).
7) Oxaloacetate => (S)-Malate. (S)-Malate + NAD+ <=> Oxaloacetate + NADH + H+ (R00342, EC 1.1.1.37). Catalysed by malate dehydrogenase: mdh (HYG81_10810).
8) (S)-Malate => L-Malyl-CoA. Reaction R01256. No gene is listed for this step.
9) L-Malyl-CoA => Glyoxylate. Reaction R00473. No gene is listed for this step.
10) Glyoxylate => Glycine. Reaction R00588 (HYG81_00135), as in step 2 of module M00346.

## Serine biosynthesis, glycerate-3P => serine (module M00020, partly present)
1) 3-Phospho-D-glycerate => 3-Phosphonooxypyruvate. 3-Phospho-D-glycerate + NAD+ <=> 3-Phosphonooxypyruvate + NADH + H+ (R01513, EC 1.1.1.95). Catalysed by D-3-phosphoglycerate dehydrogenase / 2-oxoglutarate reductase: serA (HYG81_10185), HYG81_24125.
2) 3-Phosphonooxypyruvate => O-Phospho-L-serine. Reaction R04173. No gene is listed for this step.
3) O-Phospho-L-serine => L-Serine. O-Phospho-L-serine + H2O <=> L-Serine + Orthophosphate (R00582, EC 3.1.3.3). Catalysed by phosphoserine phosphatase: serB (HYG81_10175).

## Further reactions
5-Formyl-5,6,7,8-tetrahydromethanopterin <=> 5,10-Methenyltetrahydromethanopterin. 5,10-Methenyltetrahydromethanopterin + H2O <=> 5-Formyl-5,6,7,8-tetrahydromethanopterin + H+ (R03464, EC 3.5.4.27). Catalysed by methenyltetrahydromethanopterin cyclohydrolase: mch (HYG81_05585).
5,10-Methylenetetrahydromethanopterin => 5-Methyl-5,6,7,8-tetrahydromethanopterin. 5,10-Methylenetetrahydromethanopterin + Reduced coenzyme F420 <=> 5-Methyl-5,6,7,8-tetrahydromethanopterin + Coenzyme F420 (R04464, EC 1.5.98.2). Catalysed by 5,10-methylenetetrahydromethanopterin reductase: HYG81_09345.
Coenzyme M 7-mercaptoheptanoylthreonine-phosphate heterodisulfide => Coenzyme B + Coenzyme M. Coenzyme B + Coenzyme M + 2 Reduced ferredoxin + 2 CO2 + 2 H+ <=> Coenzyme M 7-mercaptoheptanoylthreonine-phosphate heterodisulfide + 2 Oxidized ferredoxin + 2 Formate (R11944, EC 1.8.98.6). Catalysed by formate dehydrogenase (coenzyme F420) alpha subunit: fdhF (HYG81_16490).
Acetate <=> Acetyl-CoA. ATP + Acetate + CoA <=> AMP + Diphosphate + Acetyl-CoA (R00235, EC 6.2.1.1). Catalysed by acetyl-CoA synthetase: acs (HYG81_15555), acs (HYG81_15565), HYG81_17580, HYG81_20885, HYG81_23680, HYG81_25075, HYG81_00730.
L-Tyrosine => Tyramine. L-Tyrosine <=> Tyramine + CO2 (R00736, EC 4.1.1.25). Catalysed by tyrosine decarboxylase / aspartate 1-decarboxylase: mfnA (HYG81_12375).
Phosphoenolpyruvate => (2R)-O-Phospho-3-sulfolactate. (2R)-O-Phospho-3-sulfolactate <=> Sulfite + Phosphoenolpyruvate (R07476, EC 4.4.1.19). Catalysed by phosphosulfolactate synthase: HYG81_24210.
(2R)-3-Sulfolactate => 3-Sulfopyruvate. (2R)-3-Sulfolactate + NAD+ <=> 3-Sulfopyruvate + NADH + H+ (R07136, EC 1.1.1.37). Catalysed by malate dehydrogenase: mdh.
Glycerone phosphate <=> D-Fructose 1,6-bisphosphate. D-Fructose 1,6-bisphosphate <=> Glycerone phosphate + D-Glyceraldehyde 3-phosphate (R01068, EC 4.1.2.13). Catalysed by fructose-bisphosphate aldolase, class I: HYG81_16740, HYG81_06270; fructose-bisphosphate aldolase / 2-amino-3,7-dideoxy-D-threo-hept-6-ulosonate synthase: HYG81_12485.
D-Fructose 1,6-bisphosphate => D-Fructose 6-phosphate. D-Fructose 1,6-bisphosphate + H2O <=> D-Fructose 6-phosphate + Orthophosphate (R00762, EC 3.1.3.11). Catalysed by fructose-1,6-bisphosphatase I: HYG81_16735, HYG81_06275.
L-Serine => 5,10-Methylenetetrahydromethanopterin. L-Serine + 5,6,7,8-Tetrahydromethanopterin <=> 5,10-Methylenetetrahydromethanopterin + Glycine + H2O (R09099, EC 2.1.2.1). Catalysed by glycine hydroxymethyltransferase: HYG81_10470, HYG81_14300.
2-Phospho-D-glycerate <=> 3-Phospho-D-glycerate (R01518, EC 5.4.2.12). Catalysed by 2,3-bisphosphoglycerate-independent phosphoglycerate mutase: gpmI (HYG81_17845).
Phosphoenolpyruvate => Enolpyruvoyl-2-diphospho-5'-guanosine. Phosphoenolpyruvate + GTP <=> Enolpyruvoyl-2-diphospho-5'-guanosine + Diphosphate (R12646, EC 2.7.7.105). Catalysed by 2-phospho-L-lactate/phosphoenolpyruvate guanylyltransferase: cofC.
Enolpyruvoyl-2-diphospho-5'-guanosine + 7,8-Didemethyl-8-hydroxy-5-deazariboflavin => Dehydro coenzyme F420-0. Enolpyruvoyl-2-diphospho-5'-guanosine + 7,8-Didemethyl-8-hydroxy-5-deazariboflavin <=> GMP + Dehydro coenzyme F420-0 (R12648, EC 2.7.8.28). Catalysed by LPPG:FO 2-phospho-L-lactate transferase: cofD.
Formate => CO2. Formate + NAD+ <=> H+ + CO2 + NADH (R00519, EC 1.17.1.9). Catalysed by formate dehydrogenase major subunit: HYG81_13390, fdhF (HYG81_17410), HYG81_01460; formate dehydrogenase iron-sulfur subunit: HYG81_01465.
Formate => CO2. Formate + Coenzyme F420 <=> CO2 + Reduced coenzyme F420 (R10797, EC 1.17.98.3). Catalysed by formate dehydrogenase (coenzyme F420) alpha subunit: fdhF.
Acetyl-CoA => Pyruvate. 2 Reduced ferredoxin + Acetyl-CoA + CO2 + 2 H+ <=> 2 Oxidized ferredoxin + Pyruvate + CoA (R01196, EC 1.2.7.1). Catalysed by pyruvate ferredoxin oxidoreductase alpha subunit: HYG81_16405; pyruvate ferredoxin oxidoreductase beta subunit: HYG81_16410.
Pyruvate => Phosphoenolpyruvate. ATP + Pyruvate + H2O <=> AMP + Phosphoenolpyruvate + Orthophosphate (R00199, EC 2.7.9.2). Catalysed by pyruvate, water dikinase: ppsA (HYG81_17680).
Coenzyme F420 => Reduced coenzyme F420. Coenzyme F420 + Hydrogen <=> Reduced coenzyme F420 (R03025, EC 1.12.98.1). Catalysed by coenzyme F420 hydrogenase subunit beta: HYG81_11250.
Formaldehyde => Formate. Formaldehyde + NAD+ + H2O <=> Formate + NADH + H+ (R00604, EC 1.2.1.46). Catalysed by glutathione-independent formaldehyde dehydrogenase: HYG81_16460.

## Compounds on the reference map, across all species
CO2; Pyruvate; Acetyl-CoA; Acetate; Oxaloacetate; Glycine; Glyoxylate; Formate; L-Serine; Formaldehyde; Phosphoenolpyruvate; L-Tyrosine; D-Fructose 6-phosphate; Tetrahydrofolate; Glycerone phosphate; D-Glyceraldehyde 3-phosphate; Methanol; 5,10-Methylenetetrahydrofolate; (S)-Malate; Hydroxypyruvate; Glycerone; 3-Phospho-D-glycerate; D-Ribulose 5-phosphate; Methylamine; Acetyl phosphate; D-Xylulose 5-phosphate; CO; D-Glycerate; 2-Oxoadipate; D-Fructose 1,6-bisphosphate; Tyramine; Dimethylamine; Trimethylamine; Sulfoacetaldehyde; 2-Phospho-D-glycerate; Methanofuran; Coenzyme F420; Formylmethanofuran; O-Phospho-L-serine; S-Formylglutathione; N-Methyl-L-glutamate; Reduced coenzyme F420; Trimethylamine N-oxide; 5,6,7,8-Tetrahydromethanopterin; 5-Formyl-5,6,7,8-tetrahydromethanopterin; Methane; 3-Phosphonooxypyruvate; Coenzyme M; 2-(Methylthio)ethanesulfonate; 5,10-Methenyltetrahydromethanopterin; L-Malyl-CoA; 5,10-Methylenetetrahydromethanopterin; 5-Methyl-5,6,7,8-tetrahydromethanopterin; Coenzyme B; 5-Amino-6-(1-D-ribitylamino)uracil; Coenzyme M 7-mercaptoheptanoylthreonine-phosphate heterodisulfide; 3-Sulfopyruvate; D-arabino-Hex-3-ulose 6-phosphate; (2R)-O-Phospho-3-sulfolactate; (2R)-3-Sulfolactate; S-(Hydroxymethyl)glutathione; (R)-(Homo)2-citrate; 2-Oxopimelate; 2-Oxosuberate; 7-Oxoheptanoic acid; 7-Mercaptoheptanoic acid; 7-Mercaptoheptanoylthreonine; (-)-threo-Iso(homo)2-citrate; (R)-(Homo)3-citrate; (-)-threo-Iso(homo)3-citrate; 5-Methyl-H4SPT; Tetrahydrosarcinapterin; Coenzyme F420-3; Coenzyme F420-1; Coenzyme F420-0; 7,8-Didemethyl-8-hydroxy-5-deazariboflavin; (2S)-Lactyl-2-diphospho-5'-guanosine; (2S)-2-Phospholactate; cis-(Homo)2-aconitate; cis-(Homo)3-aconitate; gamma-Glutamyltyramine; (5-Formylfuran-3-yl)methyl phosphate; [5-(Aminomethyl)furan-3-yl]methyl phosphate; [5-(Aminomethyl)furan-3-yl]methyl diphosphate; (4-{4-[2-(gamma-L-Glutamylamino)ethyl]phenoxymethyl}furan-2-yl)methanamine; 5-Amino-5-(4-hydroxybenzyl)-6-(D-ribitylimino)-5,6-dihydrouracil; Dehydro coenzyme F420-0; Enolpyruvoyl-2-diphospho-5'-guanosine

## Modules complete in this genome
F420 biosynthesis, archaea (M00378)

## Related pathways
Glycolysis / Gluconeogenesis; Pentose phosphate pathway; Glycine, serine and threonine metabolism; Lysine biosynthesis; Glyoxylate and dicarboxylate metabolism; Other carbon fixation pathways; Riboflavin metabolism; Folate biosynthesis; Nitrogen metabolism; Sulfur metabolism
